A KEGG organism pathway
Organism: Demequina sediminis (Prokaryotes > Bacteria > Actinomycetota > Demequina)
The steps and any description are KEGG's general ones. This genome's genes are matched to them by orthology.
Only part of this genome's gene assignments is listed here.

Reactions
- (Indol-3-yl)acetamide => Indole-3-acetate. (Indol-3-yl)acetamide + H2O <=> Indole-3-acetate + Ammonia (R03096, EC 3.5.1.4). Catalysed by amidase: GCM25873_01490.
- 2-Oxoadipate => Glutaryl-CoA. 2-Oxoadipate + CoA + NAD+ <=> Glutaryl-CoA + CO2 + NADH + H+ (R01933, EC 1.2.1.-). Catalysed by dihydrolipoyl dehydrogenase: pdhD (GCM25873_05910).
- Acetoacetyl-CoA => Acetyl-CoA. 2 Acetyl-CoA <=> CoA + Acetoacetyl-CoA (R00238, EC 2.3.1.9). Catalysed by acetyl-CoA C-acetyltransferase: atoB (GCM25873_08520).

Name of this pathway: Tryptophan metabolism - Demequina sediminis
KEGG pathway dss00380
Class: Metabolism > Amino acid metabolism
